Pathway: RNA polymerase - Haloplanus rubicundus CBA1112
KEGG pathway haq03020
Organism: Haloplanus rubicundus CBA1112 (Prokaryotes > Archaea > Methanobacteriota > Haloplanus)
Genes are placed on KEGG's reference pathway by orthology. The organism may not use every step.
Class: Genetic Information Processing > Transcription

[Genes]
rpoB (DU484_18300): DNA-directed RNA polymerase subunit [K03044; EC 2.7.7.6]
DU484_18305: DNA-directed RNA polymerase subunit B'' [K03045; EC 2.7.7.6]
DU484_18295: DNA-directed RNA polymerase subunit A' [K03041; EC 2.7.7.6]
rpoA2 (DU484_18290): DNA-directed RNA polymerase subunit A'' [K03042; EC 2.7.7.6]
DU484_13190: DNA-directed RNA polymerase subunit
[EC:2.7.7.6]
DU484_11740: DNA-directed RNA polymerase subunit L [K03056; EC 2.7.7.6]
DU484_03495: DNA-directed RNA polymerase [K03049; EC 2.7.7.6]
DU484_12895: RNA polymerase Rpb4 family protein [K03051; EC 2.7.7.6]
DU484_18310: DNA-directed RNA polymerase subunit H [K03053; EC 2.7.7.6]
DU484_13160: DNA-directed RNA polymerase subunit K [K03055; EC 2.7.7.6]
DU484_13165: DNA-directed RNA polymerase subunit N [K03058; EC 2.7.7.6]
DU484_03970: DNA-directed RNA polymerase subunit P [K03059; EC 2.7.7.6]
